Pathway: Fructose and mannose metabolism - Methylobacter sp. S3L5C
KEGG pathway mesl00051
Organism: Methylobacter sp. S3L5C (Prokaryotes > Bacteria > other Gammaproteobacteria > Methylobacter)
Derived from the reference map by orthology, which does not show that the pathway is active here.
Class: Metabolism > Carbohydrate metabolism

## GDP-Man biosynthesis, Fru-6P => GDP-Man (module M01000, complete in this genome)
(1) D-Fructose 6-phosphate <=> D-Mannose 6-phosphate. D-Mannose 6-phosphate <=> D-Fructose 6-phosphate (R00772, EC 5.3.1.8). Catalysed by mannose-1-phosphate guanylyltransferase / mannose-6-phosphate isomerase: KKZ03_18505.
(2) D-Mannose 6-phosphate <=> D-Mannose 1-phosphate (R01818, EC 5.4.2.8). Catalysed by phosphomannomutase: KKZ03_14990.
(3) D-Mannose 1-phosphate => GDP-mannose. GTP + D-Mannose 1-phosphate <=> Diphosphate + GDP-mannose (R00885, EC 2.7.7.13). Catalysed by mannose-1-phosphate guanylyltransferase / mannose-6-phosphate isomerase: KKZ03_18505.

## GDP-L-Fuc biosynthesis, GDP-Man => GDP-L-Fuc (module M01016, complete in this genome)
(1) GDP-mannose => GDP-4-dehydro-6-deoxy-D-mannose. GDP-mannose <=> GDP-4-dehydro-6-deoxy-D-mannose + H2O (R00888, EC 4.2.1.47). Catalysed by GDPmannose 4,6-dehydratase: KKZ03_04310, gmd (KKZ03_10140).
(2) GDP-4-dehydro-6-deoxy-D-mannose => GDP-L-fucose. GDP-L-fucose + NADP+ <=> GDP-4-dehydro-6-deoxy-D-mannose + NADPH + H+ (R05692, EC 1.1.1.271). Catalysed by GDP-L-fucose synthase: KKZ03_10145, KKZ03_15225.

## Further reactions
  D-Fructose => D-Fructose 6-phosphate. ATP + D-Fructose <=> ADP + D-Fructose 6-phosphate (R00760, EC 2.7.1.4). Catalysed by fructokinase: KKZ03_07355.
  D-Fructose 1,6-bisphosphate => D-Fructose 6-phosphate. D-Fructose 1,6-bisphosphate + H2O <=> D-Fructose 6-phosphate + Orthophosphate (R00762, EC 3.1.3.11). Catalysed by fructose-1,6-bisphosphatase I: KKZ03_01860.
  D-Fructose 6-phosphate <=> D-Fructose 1,6-bisphosphate. Diphosphate + D-Fructose 6-phosphate <=> Orthophosphate + D-Fructose 1,6-bisphosphate (R00764, EC 2.7.1.90). Catalysed by diphosphate-dependent phosphofructokinase: KKZ03_03285.
  D-Fructose 1,6-bisphosphate <=> D-Glyceraldehyde 3-phosphate. D-Fructose 1,6-bisphosphate <=> Glycerone phosphate + D-Glyceraldehyde 3-phosphate (R01068, EC 4.1.2.13). Catalysed by fructose-bisphosphate aldolase, class II: fbaA (KKZ03_07055).
  D-Glyceraldehyde 3-phosphate <=> Glycerone phosphate (R01015, EC 5.3.1.1). Catalysed by triosephosphate isomerase (TIM): tpiA (KKZ03_01095).
  D-Fructose 1-phosphate <=> Glycerone phosphate + D-Glyceraldehyde (R02568, EC 4.1.2.13). Catalysed by fructose-bisphosphate aldolase, class II: fbaA.
  L-Fuculose 1-phosphate => (S)-Lactaldehyde + Glycerone phosphate. L-Fuculose 1-phosphate <=> Glycerone phosphate + (S)-Lactaldehyde (R02262, EC 4.1.2.17). Catalysed by L-fuculose-phosphate aldolase: KKZ03_17775.

## Modules complete in this genome
  GDP-L-Fuc biosynthesis, GDP-Man => GDP-L-Fuc (M01016)
  GDP-Man biosynthesis, Fru-6P => GDP-Man (M01000)
